Rabif
Organism: Mus musculus (translated from human by orthology)
Evidence: text mining, prediction, high-throughput screens or automatic expansion of pathway diagrams; not curated as such by hand
Identifier: Q91X96
Protein name: Guanine nucleotide exchange factor MSS4

Text-mined or predicted regulation:
- Transcription factors without a cited paper, each regulates transcription of Rabif: Cebpa, Ets1, Fos, Foxa1, Hnf4a, Mitf, Tal1, Tfap2c [PAZAR, DoRothEA confidence D]; Ctcf [ARACNe-GTEx, PAZAR, DoRothEA confidence D]; Nrf1 [ENCODE-proximal]